Pathway: Tyrosine metabolism - Caminibacter mediatlanticus
KEGG pathway cmed00350
Organism: Caminibacter mediatlanticus (Prokaryotes > Bacteria > Campylobacterota > Caminibacter)
The steps and any description are KEGG's general ones. This genome's genes are matched to them by orthology.
Class: Metabolism > Amino acid metabolism

Reactions:
- L-Tyrosine <=> 3-(4-Hydroxyphenyl)pyruvate. L-Tyrosine + 2-Oxoglutarate <=> 3-(4-Hydroxyphenyl)pyruvate + L-Glutamate (R00734, EC 2.6.1.1, 2.6.1.9). Catalysed by aspartate aminotransferase: FE773_06805; histidinol-phosphate aminotransferase: FE773_04545.
